GDP-L-fucose biosynthesis I (from GDP-D-mannose)

Organism: Oryza sativa aus subgroup
Source: Plant Reactome R-OKA-1119620

Inferred computationally, by protein orthology, from the curated rice pathway; names of forms and residue numbers follow that pathway's proteins.

Part of: Carbohydrate metabolism

Steps:

1. GDP-mannose 4,6-dehydratase
Inputs: GDP-Man [cytosol]
Outputs: H2O [cytosol] + GDP-4-dehydro-6-deoxy-D-mannose [cytoplasm]
Enzyme or catalyst: GDP-mannose 4,6-dehydratase [Golgi membrane], GDP-mannose 4,6-dehydratase activity (EC 4.2.1.47)
Where:
  GDP-Man = GDP-alpha-D-mannose(2-)
  GDP-4-dehydro-6-deoxy-D-mannose = GDP-4-dehydro-6-deoxy-alpha-D-mannose
  GDP-mannose 4,6-dehydratase = any of Homologues of NAD dependent epimerase/dehydratase family domain containing protein (LOC_OS04G52730.1), Homologues of UEL-1, Os03t0184550-01
  Homologues of NAD dependent epimerase/dehydratase family domain containing protein (LOC_OS04G52730.1) = any of Os07t0139400-02, Os08t0129700-02
  Homologues of UEL-1 = any of Os07t0139400-02, Os08t0129700-02

Genes (3): Os03t0184550-01, Os07t0139400-02, Os08t0129700-02